Peroxisome - Affinundibacterium cyanobacteriorum
KEGG pathway ucy04146
Organism: Affinundibacterium cyanobacteriorum (Prokaryotes > Bacteria > Betaproteobacteria > Affinundibacterium)
Derived from the reference map by orthology, which does not show that the pathway is active here.
Only part of this genome's gene assignments is listed here.
Class: Cellular Processes > Transport and catabolism

Genes
- icd (RF679_05810): isocitrate dehydrogenase [K00031; EC 1.1.1.42]
- RF679_16465: long-chain fatty acid--CoA ligase [K01897; EC 6.2.1.3]
- sodB (RF679_12960): superoxide dismutase, Fe-Mn family [K04564; EC 1.15.1.1]
